Pathway: RNA degradation - Nibricoccus aquaticus HZ-65
KEGG pathway vbh03018
Organism: Nibricoccus aquaticus HZ-65 (Prokaryotes > Bacteria > Verrucomicrobiota > Nibricoccus)
The steps and any description are KEGG's general ones. This genome's genes are matched to them by orthology.
Class: Genetic Information Processing > Folding, sorting and degradation

[Genes]
- CMV30_17020: phosphopyruvate hydratase [K01689; EC 4.2.1.11]
- pnp (CMV30_18470): polyribonucleotide nucleotidyltransferase [K00962; EC 2.7.7.8]
- CMV30_05640: RNA helicase [K11927; EC 5.6.2.7]
- CMV30_18545: RNA helicase [K11927; EC 5.6.2.7]
- CMV30_16410: 3'-5' exonuclease [K12573; EC 3.1.13.1]
- CMV30_18540: DEAD/DEAH box helicase [K05592; EC 5.6.2.7]
- recQ (CMV30_04270): DNA helicase RecQ [K03654; EC 5.6.2.4]
- CMV30_01105: transcription termination factor Rho [K03628]
- rho (CMV30_16870): transcription termination factor Rho [K03628]
- rny (CMV30_12215): ribonuclease Y [K18682; EC 3.1.-.-]
- CMV30_17455: diphosphate--fructose-6-phosphate 1-phosphotransferase [K00850; EC 2.7.1.11]
- CMV30_14625: molecular chaperone DnaK [K04043]
- groL (CMV30_14635): chaperonin GroEL [K04077; EC 5.6.1.7]
- ppk1 (CMV30_05920): polyphosphate kinase 1 [K00937; EC 2.7.4.1]
